Amino acids and related molecules in Sulfitobacter noctilucae NB 68
Subsystem of EMBL GEMs Sulfitobacter noctilucae NB 68, a genome-scale metabolic model of Sulfitobacter noctilucae NB 68. It holds 6 reactions and 5 genes.
The model file names no subsystems; reactions are grouped by the subsystem or pathway that their identifiers have in BiGG, VMH, KEGG or MetaCyc, so a group may be only a fragment of its pathway.

1. Arginase, EC 3.5.3.1
   L-Arginine + H2O -> Urea + L Ornithine  (cytosol)
   Genes: WP_025052813.1

2. Ornithine carbamoyltransferase, EC 2.1.3.3
   Carbamoyl phosphate + L Ornithine <-> L-Citrulline + H+ + Phosphate  (cytosol)
   Genes: WP_025050824.1

3. Histidinol phosphate transaminase, EC 2.6.1.9
   L-Glutamate + 3-(Imidazol-4-yl)-2-oxopropyl phosphate -> 2-Oxoglutarate + H+ + L-Histidinol phosphate  (cytosol)
   Genes: WP_025050650.1

4. Phosphoribosyl AMP cyclohydrolase, EC 3.5.4.19
   H+ + H2O + 1-(5-Phosphoribosyl)-AMP -> 1-(5-Phosphoribosyl)-5-[(5-phosphoribosylamino)methylideneamino]imidazole-4-carboxamide  (cytosol)
   Genes: WP_025052859.1

5. L methionine S oxide reductase  trdrd, EC 1.8.4.13, 1.8.4.14
   Reduced thioredoxin + L Methionine S oxide -> H2O + L-Methionine + Oxidized thioredoxin  (cytosol)
   Genes: WP_025051790.1

6. L methionine S oxide reductase  H2O2
   Hydrogen peroxide + L-Methionine -> H2O + L Methionine S oxide  (cytosol)
   Genes: WP_025051790.1